# Vesicle trafficking > ER export trafficking > vesicle tethering > TRAPP-I tethering complex > component TRAPPC5/TRS31

Organism: Oryza alta
Source: MapMan bin assignment (PLAZA 5.0)

Genes assigned to this bin (2):
- GWHGAZTO057020
- GWHGAZTO004650

Identifier: 22.1.3.1.5
Parent bin: Vesicle trafficking > ER export trafficking > vesicle tethering > TRAPP-I tethering complex
